LPS lipid A biosynthesis in Dermacoccus nishinomiyaensis

Class: Bacterial outer membrane biogenesis. Proteins placed by automatic annotation (unreviewed entries).

Member: UDP-N-acetylglucosamine diphosphorylase (EC 2.7.7.23); glucosamine-1-phosphate N-acetyltransferase (EC 2.3.1.157). Genes: glmU (HX89_11235, A0A075JHN5)
  N-acetyl-alpha-D-glucosamine 1-phosphate + UTP + H(+) = UDP-N-acetyl-alpha-D-glucosamine + diphosphate [RHEA:13509]
  alpha-D-glucosamine 1-phosphate + acetyl-CoA = N-acetyl-alpha-D-glucosamine 1-phosphate + CoA + H(+) [RHEA:13725]
